Polypeptide chain elongation in Vagococcus entomophilus

Class: Protein biosynthesis. Proteins placed by automatic annotation (unreviewed entries).

Other members. Genes: efp (CBF30_00075, A0A430AI53)
